# Oropetium_20150105_01398 targets

Organism: Oropetium thomaeum
Source: PlantRegMap
Method: promoter motif matches that lie in conserved elements or pass the FunTFBS conservation filter

Targets with a functional binding site (FunTFBS) (30):
Oropetium_20150105_02311, Oropetium_20150105_03636, Oropetium_20150105_05906, Oropetium_20150105_06805, Oropetium_20150105_06944, Oropetium_20150105_07930, Oropetium_20150105_08078, Oropetium_20150105_08546, Oropetium_20150105_08834, Oropetium_20150105_09849, Oropetium_20150105_11859, Oropetium_20150105_12214, Oropetium_20150105_14320, Oropetium_20150105_14321, Oropetium_20150105_14475, Oropetium_20150105_16182, Oropetium_20150105_16722, Oropetium_20150105_18661, Oropetium_20150105_18744, Oropetium_20150105_19571, Oropetium_20150105_19963, Oropetium_20150105_20055, Oropetium_20150105_20568, Oropetium_20150105_21660, Oropetium_20150105_22677,
Oropetium_20150105_23628, Oropetium_20150105_25038, Oropetium_20150105_27357, Oropetium_20150105_27976, Oropetium_20150105_28168

Targets with a motif in a conserved element (71):
Oropetium_20150105_00056, Oropetium_20150105_00204, Oropetium_20150105_00297, Oropetium_20150105_00318, Oropetium_20150105_01086, Oropetium_20150105_01150, Oropetium_20150105_01282, Oropetium_20150105_02741, Oropetium_20150105_02804, Oropetium_20150105_02888, Oropetium_20150105_03154, Oropetium_20150105_03374, Oropetium_20150105_04281, Oropetium_20150105_04285, Oropetium_20150105_05062, Oropetium_20150105_05113, Oropetium_20150105_05194, Oropetium_20150105_05639, Oropetium_20150105_05784, Oropetium_20150105_06497, Oropetium_20150105_06567, Oropetium_20150105_06745, Oropetium_20150105_07291, Oropetium_20150105_07378, Oropetium_20150105_07501,
Oropetium_20150105_07671, Oropetium_20150105_07936, Oropetium_20150105_07937, Oropetium_20150105_07985, Oropetium_20150105_08827, Oropetium_20150105_09049, Oropetium_20150105_09091, Oropetium_20150105_09379, Oropetium_20150105_09546, Oropetium_20150105_10920, Oropetium_20150105_11157, Oropetium_20150105_12539, Oropetium_20150105_12795, Oropetium_20150105_12914, Oropetium_20150105_13746, Oropetium_20150105_13767, Oropetium_20150105_14335, Oropetium_20150105_14767, Oropetium_20150105_15645, Oropetium_20150105_15814, Oropetium_20150105_16311, Oropetium_20150105_17575, Oropetium_20150105_17686, Oropetium_20150105_18712, Oropetium_20150105_18816,
Oropetium_20150105_18908, Oropetium_20150105_18995, Oropetium_20150105_19062, Oropetium_20150105_19259, Oropetium_20150105_19377, Oropetium_20150105_19526, Oropetium_20150105_19777, Oropetium_20150105_19832, Oropetium_20150105_21812, Oropetium_20150105_22608, Oropetium_20150105_23128, Oropetium_20150105_23149, Oropetium_20150105_25132, Oropetium_20150105_25134, Oropetium_20150105_25520, Oropetium_20150105_26169, Oropetium_20150105_26766, Oropetium_20150105_26870, Oropetium_20150105_27414, Oropetium_20150105_28058, Oropetium_20150105_28086
